Organism: Rattus norvegicus (translated from human by orthology)
Modification: phosphorylation

Substrates and sites (the sources may list a subunit or partner of the modifying enzyme):
- Ctnnb1: Tyr86 [SIGNOR; PMID 28821617]
- Elavl1: Tyr63 [PhosphoSite, REACH; PMID 24106086]; Tyr68 [PhosphoSite, REACH; PMID 24106086]; Tyr200 [HPRD, PhosphoSite, REACH, RLIMS-P, Sparser; PMID 24106086]
- Jak2: Tyr1008 [KEA; PMID 11593427, 15793561, 15923602, 16705159, 16705160, 9111318]
- [this protein]: Thr8 [KEA; PMID 17203969]; Tyr781 [HPRD, KEA, PhosphoSite, SIGNOR, phosphoELM; PMID 15121872, 15592455, 18250158]; Tyr935 [SIGNOR; PMID 18250158]
- Pld2: Tyr415 [SIGNOR; PMID 20176813]
- Stat1: Tyr701 [HPRD, PhosphoSite, phosphoELM]
- Stat5a: Tyr694 [HPRD, PhosphoSite, SIGNOR, phosphoELM; PMID 18250158, 19088846]

Enzyme: Jak3
Protein name: Tyrosine-protein kinase JAK3